Homologous recombination - Rhizoctonia solani
KEGG pathway rsx03440
Organism: Rhizoctonia solani (Eukaryotes > Fungi > Basidiomycetes > Agaricomycetes)
The steps and any description are KEGG's general ones. This genome's genes are matched to them by orthology.
Only part of this genome's gene assignments is listed here.
Class: Genetic Information Processing > Replication and repair

Genes:
  RhiXN_02309: DNA replication licensing factor MCM2/3/5 family pretein [K02210; EC 5.6.2.3]
  RhiXN_11011: DNA replication licensing factor MCM2/3/5 family pretein [K02212; EC 5.6.2.3]
  RhiXN_00514: Serine/threonine-protein kinase [K02216; EC 2.7.11.1]
  RhiXN_05079: DNA polymerase family B [K02327; EC 2.7.7.7]
  RhiXN_06521: DNA replication licensing factor MCM2/3/5 family pretein [K02540; EC 5.6.2.3]
  RhiXN_02176: DNA replication licensing factor MCM2/3/5 family pretein [K02541; EC 5.6.2.3]
  RhiXN_10037: DNA replication licensing factor MCM2/3/5 family pretein [K02542; EC 5.6.2.3]
  RhiXN_01680: cell cycle checkpoint Rad1 [K02830; EC 3.1.11.2]
  RhiXN_02186: DNA topoisomerase 1 [K03165; EC 5.6.2.1]
  RhiXN_09833: UvrD-helicase domain protein [K03657; EC 5.6.2.4]
  RhiXN_10012: UvrD-helicase domain protein [K03657; EC 5.6.2.4]
  RhiXN_00347: DNA repair helicase RHP51 [K04482]
  RhiXN_05271: phosphatidylinositol 3- and 4-kinase [K04728; EC 2.7.11.1]
  RhiXN_03804: phosphatidylinositol 3- and 4-kinase [K06640; EC 2.7.11.1]
  RhiXN_08331: DNA mismatch repair protein Mlh1 [K08734]
  RhiXN_01928: DNA excision repair protein ERCC-4 [K08991; EC 3.1.22.-]
  RhiXN_05824: ubiquitin-conjugating enzyme [K10580; EC 2.3.2.23]
  RhiXN_05853: DNA replication ATP-dependent helicase Dna2 [K10742; EC 5.6.2.3, 3.1.-.-]
  RhiXN_05652: ATP-dependent DNA ligase [K10747; EC 6.5.1.1, 6.5.1.6, 6.5.1.7]
  RhiXN_01930: ATP-dependent DNA helicase RecQ [K10901; EC 5.6.2.4]
  RhiXN_10997: structure-specific endonuclease subunit SLX1 [K15078; EC 3.6.1.-]
  RhiXN_05278: ATP-dependent DNA helicase PIF1 [K15255; EC 5.6.2.3]
  RhiXN_05478: ATP-dependent DNA helicase PIF1 [K15255; EC 5.6.2.3]
  RhiXN_05479: ATP-dependent DNA helicase PIF1 [K15255; EC 5.6.2.3]
  RhiXN_09476: ATP-dependent DNA helicase PIF1 [K15255; EC 5.6.2.3]
